Pathway: Mycolic acid biosynthesis - Moritella marina
KEGG pathway mmaa00074
Organism: Moritella marina (Prokaryotes > Bacteria > other Gammaproteobacteria > Moritella)
The steps and any description are KEGG's general ones. This genome's genes are matched to them by orthology.
Only part of this genome's gene assignments is listed here.
Class: Metabolism > Lipid metabolism

## Reactions
Malonyl-CoA + Acyl-carrier protein => Malonyl-[acyl-carrier protein]. Malonyl-CoA + Acyl-carrier protein <=> CoA + Malonyl-[acyl-carrier protein] (R01626, EC 2.3.1.39). Catalysed by [acyl-carrier-protein] S-malonyltransferase: fabD (FR932_06305).
